CDP-diacylglycerol biosynthesis in Actinoplanes lutulentus

Class: Phospholipid metabolism. Proteins placed by automatic annotation (unreviewed entries).

Sub-pathway: CDP-diacylglycerol from sn-glycerol 3-phosphate
Step 3 of 3: phosphatidate cytidylyltransferase (EC 2.7.7.41). Genes: B0I29_11233 (A0A327Z6Q4)
  a 1,2-diacyl-sn-glycero-3-phosphate + CTP + H(+) = a CDP-1,2-diacyl-sn-glycerol + diphosphate [RHEA:16229]
